One subsystem of EMBL GEMs Micromonospora cremea DSM 45599, a genome-scale metabolic model of Micromonospora cremea DSM 45599: 5 reactions and 5 genes.
The model file names no subsystems; reactions are grouped by the subsystem or pathway that their identifiers have in BiGG, VMH, KEGG or MetaCyc, so a group may be only a fragment of its pathway.

reaction | equation | compartment | EC | gene rule | PMID
4 Hydroxyphenylpyruvateoxygen oxidoreductase | 3-(4-Hydroxyphenyl)pyruvate + O2 -> CO2 + Homogentisate | cytosol | 1.13.11.27 | WP_074315033.1 | -
Homogentisateoxygen 1 2 oxidoreductase  decyclizing | O2 + Homogentisate -> H+ + 4 Maleylacetoacetate | cytosol | 1.13.11.5 | WP_074315052.1 | -
Maleylacetoacetate isomerase | 4 Maleylacetoacetate -> 4 Fumarylacetoacetate | cytosol | 5.2.1.2 | - | -
Fumarylacetoacetase | H2O + 4 Fumarylacetoacetate -> Acetoacetate + Fumarate + H+ | cytosol | 3.7.1.2 | WP_074315048.1 | -
2-hydroxyhepta-2,4-diene-1,7-dioate isomerase | 2-Hydroxyhepta-2-4-dienedioate <-> 2-Oxohept-3-ene-1,7-dioate | cytosol | - | WP_074311596.1 or WP_074317678.1 | -

Genes: WP_074315033.1, WP_074315048.1, WP_074315052.1, WP_074311596.1, WP_074317678.1

Subsystem: Tyrosine metabolism